MapMan bin: Protein modification > acetylation > N-terminal acetylase (NatE)
Species: Daucus carota
Database: MapMan bin assignment (PLAZA 5.0)
Identifier: 18.2.5
Parent bin: Protein modification > acetylation

Genes assigned to this bin (1):
- DCAR_022890
